Vitamin B6 metabolism - Mesorhizobium amorphae
KEGG pathway mamo00750
Organism: Mesorhizobium amorphae (Prokaryotes > Bacteria > Alphaproteobacteria > Mesorhizobium)
Derived from the reference map by orthology, which does not show that the pathway is active here.
Class: Metabolism > Metabolism of cofactors and vitamins

[Pyridoxal phosphate biosynthesis, erythrose-4P => pyridoxal-P (module M00124, partly present)]
(1) D-Erythrose 4-phosphate <=> 4-Phospho-D-erythronate. Reaction R01825. No gene is listed for this step.
(2) 4-Phospho-D-erythronate <=> 2-Oxo-3-hydroxy-4-phosphobutanoate. Reaction R04210. No gene is listed for this step.
(3) 2-Oxo-3-hydroxy-4-phosphobutanoate <=> O-Phospho-4-hydroxy-L-threonine. O-Phospho-4-hydroxy-L-threonine + 2-Oxoglutarate <=> 2-Oxo-3-hydroxy-4-phosphobutanoate + L-Glutamate (R05085, EC 2.6.1.52). Catalysed by phosphoserine aminotransferase: A6B35_01840.
(4) O-Phospho-4-hydroxy-L-threonine => 2-Amino-3-oxo-4-phosphonooxybutyrate. O-Phospho-4-hydroxy-L-threonine + NAD+ <=> 2-Amino-3-oxo-4-phosphonooxybutyrate + NADH + H+ (R05681, EC 1.1.1.262). Catalysed by 4-hydroxythreonine-4-phosphate dehydrogenase: A6B35_13320.
(5) 2-Amino-3-oxo-4-phosphonooxybutyrate => 3-Amino-2-oxopropyl phosphate. 2-Amino-3-oxo-4-phosphonooxybutyrate <=> 3-Amino-2-oxopropyl phosphate + CO2 (R07406, EC 1.1.1.262). Catalysed by 4-hydroxythreonine-4-phosphate dehydrogenase: A6B35_13320.
(6) 3-Amino-2-oxopropyl phosphate => Pyridoxine phosphate. 3-Amino-2-oxopropyl phosphate + 1-Deoxy-D-xylulose 5-phosphate <=> Pyridoxine phosphate + Orthophosphate + 2 H2O (R05838, EC 2.6.99.2). Catalysed by pyridoxine 5-phosphate synthase: A6B35_22445.
(7) Pyridoxine phosphate => Pyridoxal phosphate. Pyridoxine phosphate + Oxygen <=> Hydrogen peroxide + Pyridoxal phosphate (R00278, EC 1.4.3.5). Catalysed by pyridoxamine 5'-phosphate oxidase: A6B35_11715.

[Further reactions]
* O-Phospho-4-hydroxy-L-threonine => 4-Hydroxy-L-threonine. O-Phospho-4-hydroxy-L-threonine + H2O <=> 4-Hydroxy-L-threonine + Orthophosphate (R05086, EC 4.2.3.1). Catalysed by threonine synthase: A6B35_11915.
* Pyridoxine <=> Pyridoxal. Pyridoxine + NADP+ <=> Pyridoxal + NADPH + H+ (R01708, EC 1.1.1.65). Catalysed by pyridoxine 4-dehydrogenase: A6B35_17380.
* Pyridoxal => Pyridoxal phosphate. ATP + Pyridoxal <=> ADP + Pyridoxal phosphate (R00174, EC 2.7.1.35). Catalysed by pyridoxine kinase: A6B35_02760.
* Pyridoxine <=> Pyridoxal. Pyridoxine + Oxygen <=> Pyridoxal + Hydrogen peroxide (R01711, EC 1.4.3.5). Catalysed by pyridoxamine 5'-phosphate oxidase: A6B35_11715.
* Pyridoxine => Pyridoxine phosphate. ATP + Pyridoxine <=> ADP + Pyridoxine phosphate (R01909, EC 2.7.1.35). Catalysed by pyridoxine kinase: A6B35_02760.
* Pyridoxamine phosphate => Pyridoxal phosphate. Pyridoxamine phosphate + H2O + Oxygen <=> Pyridoxal phosphate + Ammonia + Hydrogen peroxide (R00277, EC 1.4.3.5). Catalysed by pyridoxamine 5'-phosphate oxidase: A6B35_11715.
* Pyridoxamine <=> Pyridoxal. Pyridoxamine + H2O + Oxygen <=> Pyridoxal + Ammonia + Hydrogen peroxide (R01710, EC 1.4.3.5). Catalysed by pyridoxamine 5'-phosphate oxidase: A6B35_11715.
* Pyridoxamine => Pyridoxamine phosphate. ATP + Pyridoxamine <=> ADP + Pyridoxamine phosphate (R02493, EC 2.7.1.35). Catalysed by pyridoxine kinase: A6B35_02760.
